Gut microbiome atlas model msp_0915c: Valine, leucine and isoleucine degradation
Organism: unclassified Candidatus Gastranaerophilales (metagenomic species pangenome msp_0915c)
9 reactions.
The model file names no subsystems; reactions are grouped by the subsystem or pathway that their identifiers have in BiGG, VMH, KEGG or MetaCyc, so a group may be only a fragment of its pathway.

1. L-Leucine:2-oxoglutarate aminotransferase (rxn00806), EC 2.6.1.42, 2.6.1.6, 2.6.1.67
   2-Oxoglutarate + L-Leucine <=> L-Glutamate + 4MOP  (cytosol)

2. L-Valine:2-oxoglutarate aminotransferase (rxn00903), EC 2.6.1.42, 2.6.1.6
   2-Oxoglutarate + L-Valine <=> L-Glutamate + 3-Methyl-2-oxobutanoate  (cytosol)

3. L-Isoleucine:2-oxoglutarate aminotransferase (rxn01575), EC 2.6.1.42
   2-Oxoglutarate + L-Isoleucine <=> L-Glutamate + 3MOP  (cytosol)

4. Propanoyl-CoA:carbon-dioxide ligase (ADP-forming) (rxn01355), EC 6.4.1.3
   ATP + Propionyl-CoA + H2CO3 => ADP + Phosphate + H+ + D-methylmalonyl-CoA  (cytosol)

5. (S)-Methylmalonate semialdehyde:NAD+ oxidoreductase (rxn02729), EC 1.2.1.3
   H2O + NAD + 3-Oxo-2-methylpropanoate => NADH + 2 H+ + Methylmalonate  (cytosol)

6. 3-Hydroxyisopentyl-CoA hydro-lyase (rxn02888), EC 4.2.1.17
   3-Hydroxyisovaleryl-CoA => H2O + Dimethylacryloyl-CoA  (cytosol)

7. (2S,3S)-3-hydroxy-2-methylbutanoyl-CoA:NAD+ oxidoreductase (rxn02933), EC 1.1.1.35, 1.1.1.178
   NADH + H+ + 2-Methylacetoacetyl-CoA => NAD + 2-methyl-3-hydroxy-butyryl-CoA  (cytosol)

8. (2S,3S)-3-Hydroxy-2-methylbutanoyl-CoA hydro-liase (rxn02934), EC 4.2.1.17
   2-methyl-3-hydroxy-butyryl-CoA <=> H2O + Tiglyl-CoA  (cytosol)

9. (S)-3-Hydroxyisobutyryl-CoA hydro-lyase (rxn02949), EC 4.2.1.17
   H2O + Methacrylyl-CoA <=> (S)-3-Hydroxyisobutyryl-CoA  (cytosol)